Organism: Pan troglodytes

Ligands in cell-cell communication lists:
EFNB2: listed by ConnectomeDB2025; inferred from the human pair; PMID 15745950

Receptor: GRM5